# Pyrimidine metabolism - Thermococcus litoralis
KEGG pathway tlt00240
Organism: Thermococcus litoralis (Prokaryotes > Archaea > Methanobacteriota > Thermococcus)
Projected from a reference pathway through KEGG orthologs, so not all of it need apply to this organism.
Class: Metabolism > Nucleotide metabolism

Pyrimidine ribonucleotide biosynthesis, UMP => UDP/UTP,CDP/CTP (module M00052, complete in this genome)
1) UMP <=> UDP. ATP + UMP <=> ADP + UDP (R00158, EC 2.7.4.22). Catalysed by uridylate kinase: OCC_08784.
2) UDP <=> UTP. ATP + UDP <=> ADP + UTP (R00156, EC 2.7.4.6). Catalysed by nucleoside-diphosphate kinase: OCC_05169.
3) UTP => CTP. ATP + UTP + Ammonia <=> ADP + Orthophosphate + CTP (R00571, EC 6.3.4.2). Catalysed by CTP synthase: pyrG (OCC_08023). Alternatively: ATP + UTP + L-Glutamine + H2O <=> ADP + Orthophosphate + CTP + L-Glutamate (R00573, EC 6.3.4.2). Catalysed by CTP synthase: pyrG.
4) CTP <=> CDP. ATP + CDP <=> ADP + CTP (R00570, EC 2.7.4.6). Catalysed by nucleoside-diphosphate kinase: OCC_05169.

De novo pyrimidine biosynthesis, glutamine (+ PRPP) => UMP (module M00051, partly present)
1) L-Glutamine => Carbamoyl phosphate. Reaction R00575. No gene is listed for this step.
2) Carbamoyl phosphate => N-Carbamoyl-L-aspartate. Carbamoyl phosphate + L-Aspartate <=> Orthophosphate + N-Carbamoyl-L-aspartate (R01397, EC 2.1.3.2). Catalysed by aspartate carbamoyltransferase catalytic subunit: OCC_10018; aspartate carbamoyltransferase regulatory subunit: OCC_10013.
3) N-Carbamoyl-L-aspartate <=> (S)-Dihydroorotate. (S)-Dihydroorotate + H2O <=> N-Carbamoyl-L-aspartate (R01993, EC 3.5.2.3). Catalysed by dihydroorotase: OCC_10008.
4) (S)-Dihydroorotate <=> Orotate. (S)-Dihydroorotate + NAD+ <=> Orotate + H+ + NADH (R01869, EC 1.3.1.14). Catalysed by dihydroorotate dehydrogenase electron transfer subunit: OCC_10003; dihydroorotate dehydrogenase (NAD+) catalytic subunit: OCC_09998.
5) Orotate + 5-Phospho-alpha-D-ribose 1-diphosphate <=> Orotidine 5'-phosphate. Orotidine 5'-phosphate + Diphosphate <=> Orotate + 5-Phospho-alpha-D-ribose 1-diphosphate (R01870, EC 2.4.2.10). Catalysed by orotate phosphoribosyltransferase: OCC_10023.
6) Orotidine 5'-phosphate => UMP. Orotidine 5'-phosphate <=> UMP + CO2 (R00965, EC 4.1.1.23). Catalysed by orotidine-5'-phosphate decarboxylase: OCC_09993.

Pyrimidine deoxyribonucleotide biosynthesis, UDP => dTTP (module M00938, partly present)
1) UDP => dUDP. dUDP + Thioredoxin disulfide + H2O <=> Thioredoxin + UDP (R02018, EC 1.17.4.1). Catalysed by ribonucleoside-diphosphate reductase alpha chain: OCC_00627.
2) dUDP <=> dUTP. ATP + dUDP <=> ADP + dUTP (R02331, EC 2.7.4.6). Catalysed by nucleoside-diphosphate kinase: OCC_05169.
3) dUTP => dUMP. Reaction R02100. No gene is listed for this step.
4) dUMP => dTMP. 5,10-Methylenetetrahydrofolate + dUMP + NADPH + H+ <=> Tetrahydrofolate + dTMP + NADP+ (R06613, EC 2.1.1.148). Catalysed by thymidylate synthase (FAD): OCC_12019.
5) dTMP => dTDP. ATP + dTMP <=> ADP + dTDP (R02094, EC 2.7.4.9). Catalysed by dTMP kinase: OCC_11557.
6) dTDP <=> dTTP. ATP + dTDP <=> ADP + dTTP (R02093, EC 2.7.4.6). Catalysed by nucleoside-diphosphate kinase: OCC_05169.

Deoxyribonucleotide biosynthesis, ADP/GDP/CDP/UDP => dATP/dGTP/dCTP/dUTP (module M00053, partly present)
1) ADP => dADP. dADP + Thioredoxin disulfide + H2O <=> Thioredoxin + ADP (R02017, EC 1.17.4.1). Catalysed by ribonucleoside-diphosphate reductase alpha chain: OCC_00627.
2) dADP => dATP. ATP + dADP <=> ADP + dATP (R01137, EC 2.7.4.6). Catalysed by nucleoside-diphosphate kinase: OCC_05169.
3) New starting compound: GDP => dGDP. dGDP + Thioredoxin disulfide + H2O <=> GDP + Thioredoxin (R02019, EC 1.17.4.1). Catalysed by ribonucleoside-diphosphate reductase alpha chain: OCC_00627.
4) dGDP => dGTP. ATP + dGDP <=> ADP + dGTP (R01857, EC 2.7.4.6). Catalysed by nucleoside-diphosphate kinase: OCC_05169.
5) New starting compound: CDP => dCDP. dCDP + Thioredoxin disulfide + H2O <=> Thioredoxin + CDP (R02024, EC 1.17.4.1). Catalysed by ribonucleoside-diphosphate reductase alpha chain: OCC_00627.
6) dCDP <=> dCTP. ATP + dCDP <=> ADP + dCTP (R02326, EC 2.7.4.6). Catalysed by nucleoside-diphosphate kinase: OCC_05169.
7) New starting compound: UDP => dUDP. Reaction R02018 (OCC_00627), as in step 1 of module M00938.
8) dUDP <=> dUTP. Reaction R02331 (OCC_05169), as in step 2 of module M00938.

Further reactions
* Uracil => UMP. UMP + Diphosphate <=> Uracil + 5-Phospho-alpha-D-ribose 1-diphosphate (R00966, EC 2.4.2.9). Catalysed by uracil phosphoribosyltransferase: OCC_02084, OCC_12596.
* UMP => Uridine. UMP + H2O <=> Uridine + Orthophosphate (R00963, EC 3.1.3.5). Catalysed by 5'/3'-nucleotidase: OCC_04148.
* UMP => Uracil. UMP + Orthophosphate <=> Uracil + D-Ribose 1,5-bisphosphate (R10838, EC 2.4.2.57). Catalysed by AMP phosphorylase: OCC_02747.
* Uridine <=> Uracil. Uridine + Orthophosphate <=> Uracil + alpha-D-Ribose 1-phosphate (R01876, EC 2.4.2.3). Catalysed by uridine phosphorylase: OCC_05961.
* dUMP => dUDP. ATP + dUMP <=> ADP + dUDP (R02098, EC 2.7.4.9). Catalysed by dTMP kinase: OCC_11557.
* dUMP => Deoxyuridine. dUMP + H2O <=> Deoxyuridine + Orthophosphate (R02102, EC 3.1.3.5). Catalysed by 5'/3'-nucleotidase: OCC_04148.
* Deoxyuridine => dUMP. ATP + Deoxyuridine <=> ADP + dUMP (R02099, EC 2.7.1.21). Catalysed by thymidine kinase: OCC_03462.
* Deoxyuridine <=> Uracil. Deoxyuridine + Orthophosphate <=> Uracil + 2-Deoxy-D-ribose 1-phosphate (R02484, EC 2.4.2.3). Catalysed by uridine phosphorylase: OCC_05961.
* dTMP => Thymidine. dTMP + H2O <=> Thymidine + Orthophosphate (R01569, EC 3.1.3.5). Catalysed by 5'/3'-nucleotidase: OCC_04148.
* Thymidine => dTMP. ATP + Thymidine <=> ADP + dTMP (R01567, EC 2.7.1.21). Catalysed by thymidine kinase: OCC_03462.
* dTTP => dTMP. dTTP + H2O <=> dTMP + Diphosphate (R11323, EC 3.6.1.-). Catalysed by nucleoside triphosphate pyrophosphatase: OCC_05369.
* UTP => UMP. UTP + H2O <=> UMP + Diphosphate (R00662, EC 3.6.1.-). Catalysed by nucleoside triphosphate pyrophosphatase: OCC_05369.
* UTP => dUTP. UTP + Formate <=> dUTP + CO2 + H2O (R11635, EC 1.1.98.6). Catalysed by ribonucleoside-triphosphate reductase (formate): OCC_00217.
* CTP => CMP. CTP + H2O <=> CMP + Diphosphate (R00515, EC 3.6.1.-). Catalysed by nucleoside triphosphate pyrophosphatase: OCC_05369.
* Cytidine => CMP. ATP + Cytidine <=> ADP + CMP (R00513, EC 2.7.1.213). Catalysed by cytidine kinase: OCC_10494.
* CMP => Cytidine. CMP + H2O <=> Cytidine + Orthophosphate (R00511, EC 3.1.3.5). Catalysed by 5'/3'-nucleotidase: OCC_04148.
* CMP <=> CDP. ATP + CMP <=> ADP + CDP (R00512, EC 2.7.4.25). Catalysed by CMP/dCMP kinase: OCC_12061.
* CMP => Cytosine. CMP + Orthophosphate <=> Cytosine + D-Ribose 1,5-bisphosphate (R10837, EC 2.4.2.57). Catalysed by AMP phosphorylase: OCC_02747.
* dCMP => dUMP. dCMP + H2O <=> dUMP + Ammonia (R01663, EC 3.5.4.12). Catalysed by dCMP deaminase: OCC_06477.
* dCMP => Deoxycytidine. dCMP + H2O <=> Deoxycytidine + Orthophosphate (R01664, EC 3.1.3.5). Catalysed by 5'/3'-nucleotidase: OCC_04148.
* dCMP <=> dCDP. ATP + dCMP <=> ADP + dCDP (R01665, EC 2.7.4.25). Catalysed by CMP/dCMP kinase: OCC_12061.
* 2'-Deoxy-5-hydroxymethylcytidine-5'-diphosphate => 2'-Deoxy-5-hydroxymethylcytidine-5'-triphosphate. 2'-Deoxy-5-hydroxymethylcytidine-5'-diphosphate + ATP <=> 2'-Deoxy-5-hydroxymethylcytidine-5'-triphosphate + ADP (R00139, EC 2.7.4.6). Catalysed by nucleoside-diphosphate kinase: OCC_05169.
* dCTP => dUTP. dCTP + H2O <=> dUTP + Ammonia (R02325, EC 3.5.4.13). Catalysed by dCTP deaminase: OCC_02129.
* CTP => dCTP. CTP + Formate <=> dCTP + CO2 + H2O (R11636, EC 1.1.98.6). Catalysed by ribonucleoside-triphosphate reductase (formate): OCC_00217.
* 3'-UMP => Uridine. 3'-UMP + H2O <=> Uridine + Orthophosphate (R01877, EC 3.1.3.6). Catalysed by 5'/3'-nucleotidase: OCC_04148.
* 3'-CMP => Cytidine. 3'-CMP + H2O <=> Cytidine + Orthophosphate (R02370, EC 3.1.3.6). Catalysed by 5'/3'-nucleotidase: OCC_04148.

Modules complete in this genome
* Pyrimidine ribonucleotide biosynthesis, UMP => UDP/UTP,CDP/CTP (M00052)
* Pentose bisphosphate pathway (nucleoside degradation), archaea, nucleoside/NMP => 3-PGA/glycerone phosphate (M00968)
